Organism: Zostera marina
Source: MapMan bin assignment (PLAZA 5.0)

DCMP deaminase (1):
Zosma03g36430

Deoxyuridine triphosphatase (1):
Zosma03g15860

Deoxyguanidine triphosphatase (1):
Zosma03g03510

MapMan bin: Nucleotide metabolism > deoxynucleotides > catabolism
Identifier: 6.3.3
Parent bin: Nucleotide metabolism > deoxynucleotides
Child terms with annotated genes: Nucleotide metabolism > deoxynucleotides > catabolism > dCMP deaminase (1); Nucleotide metabolism > deoxynucleotides > catabolism > deoxyuridine triphosphatase (DUT) (1); Nucleotide metabolism > deoxynucleotides > catabolism > deoxyguanidine triphosphatase (VEN4) (1)
